L-valine biosynthesis in Parvularcula mediterranea

Class: Amino-acid biosynthesis. Proteins placed by automatic annotation (unreviewed entries).

Sub-pathway: L-valine from pyruvate
Step 1 of 4: acetolactate synthase (EC 2.2.1.6). Genes: HK107_11095 (A0A7Y3RMQ4)
  2 pyruvate + H(+) = (2S)-2-acetolactate + CO2 [RHEA:25249]
Step 2 of 4: ketol-acid reductoisomerase (NADP(+)) (EC 1.1.1.86); ketol-acid reductoisomerase [NAD(P)(+)] (EC 1.1.1.383). Genes: ilvC (HK107_00065, A0A7Y3RIH9), ilvC (HK107_11090, A0A7Y3RML8)
  (2R)-2,3-dihydroxy-3-methylbutanoate + NADP(+) = (2S)-2-acetolactate + NADPH + H(+) [RHEA:22068]
  (2R,3R)-2,3-dihydroxy-3-methylpentanoate + NADP(+) = (S)-2-ethyl-2-hydroxy-3-oxobutanoate + NADPH + H(+) [RHEA:13493]
Step 3 of 4: dihydroxy-acid dehydratase (EC 4.2.1.9). Genes: ilvD (HK107_11085, A0A7Y3RMK2)
  (2R)-2,3-dihydroxy-3-methylbutanoate = 3-methyl-2-oxobutanoate + H2O [RHEA:24809]
  (2R,3R)-2,3-dihydroxy-3-methylpentanoate = (S)-3-methyl-2-oxopentanoate + H2O [RHEA:27694]
Step 4 of 4: branched-chain-amino-acid transaminase (EC 2.6.1.42). Genes: ilvE (HK107_01845, A0A7Y3W3S8)
  L-leucine + 2-oxoglutarate = 4-methyl-2-oxopentanoate + L-glutamate [RHEA:18321]
  L-valine + 2-oxoglutarate = 3-methyl-2-oxobutanoate + L-glutamate [RHEA:24813]
  L-isoleucine + 2-oxoglutarate = (S)-3-methyl-2-oxopentanoate + L-glutamate [RHEA:24801]
